EMBL GEMs Aggregatibacter actinomycetemcomitans 624: Transport
Organism: Aggregatibacter actinomycetemcomitans 624
65 reactions and 82 genes.
The model file names no subsystems; reactions are grouped by the subsystem or pathway that their identifiers have in BiGG, VMH, KEGG or MetaCyc, so a group may be only a fragment of its pathway.

- H+ [extracellular space] + 2-Phosphoglycolate [extracellular space] <=> 2-Phosphoglycolate [cytosol] + H+ [cytosol]. 2 Phosphoglycolate transport inout via proton symport, no gene assigned.
- L Arabinitol [extracellular space] <=> L Arabinitol [cytosol]. L arabinitol transport via passive diffusion, no gene assigned.
- Adenosine [extracellular space] + H+ [extracellular space] => Adenosine [cytosol] + H+ [cytosol]. Adenosine transport in via proton symport, encoded by WP_005541822.1.
- Cadmium [cytosol] + H+ [extracellular space] + Potassium [extracellular space] => H+ [cytosol] + Potassium [cytosol] + Cadmium [extracellular space]. Cadminum transport out via antiport, no gene assigned.
- ATP [cytosol] + H2O [cytosol] + Choline [extracellular space] => ADP [cytosol] + Choline [cytosol] + H+ [cytosol] + Phosphate [cytosol]. Choline transport via ABC system, encoded by WP_005538097.1 and WP_005548400.1.
- Citrate [extracellular space] + H+ [extracellular space] + Mn2+ [extracellular space] => Citrate [cytosol] + H+ [cytosol] + Mn2+ [cytosol]. Citrate transport in via Mn complex, no gene assigned.
- ATP [cytosol] + H2O [cytosol] + L-Carnitine [extracellular space] => ADP [cytosol] + L-Carnitine [cytosol] + H+ [cytosol] + Phosphate [cytosol]. L-carnitine transport via ABC system, encoded by WP_005538097.1 and WP_005548400.1.
- ATP [cytosol] + Cu2+ [cytosol] + H2O [cytosol] => ADP [cytosol] + H+ [cytosol] + Phosphate [cytosol] + Cu2+ [extracellular space]. Copper export via ATPase (EC 3.6.3.4), encoded by WP_005542563.1.
- Cys-Gly [extracellular space] + H+ [extracellular space] => Cys-Gly [cytosol] + H+ [cytosol]. Cys Gly transport in via symport, no gene assigned.
- Cytidine [extracellular space] + H+ [extracellular space] => Cytidine [cytosol] + H+ [cytosol]. Cytidine transport in via proton symport, encoded by WP_005541822.1.
- ATP [cytosol] + H2O [cytosol] + Fe2+ [extracellular space] => ADP [cytosol] + Fe2+ [cytosol] + H+ [cytosol] + Phosphate [cytosol]. Iron (II) transport via ABC system, encoded by WP_005594589.1 or (WP_005542913.1 and WP_005542915.1 and WP_005542917.1).
- ATP [cytosol] + H2O [cytosol] + Fe3+ [extracellular space] => ADP [cytosol] + Fe3+ [cytosol] + H+ [cytosol] + Phosphate [cytosol]. Iron (III) transport via ABC system (EC 3.6.3.30), encoded by (WP_005543490.1 and WP_005543491.1 and WP_005554210.1) or (WP_005543491.1 and WP_005554210.1 and WP_005565741.1).
- Phosphoenolpyruvate [cytosol] + D-Fructose [extracellular space] => D-Fructose 1-phosphate [cytosol] + Pyruvate [cytosol]. D-fructose transport via PEP:Pyr PTS, encoded by WP_005538191.1 and ptsH and WP_005550580.1 and WP_061866591.1.
- Fumarate [extracellular space] + H+ [extracellular space] <=> Fumarate [cytosol] + H+ [cytosol]. Fumarate reversible transport via symport, encoded by WP_005542147.1.
- ATP [cytosol] + H2O [cytosol] + D-Galactose [extracellular space] => ADP [cytosol] + D-Galactose [cytosol] + H+ [cytosol] + Phosphate [cytosol]. D-galactose transport via ABC system (EC 3.6.3.17), encoded by WP_005542635.1 and WP_005542645.1 and WP_005594514.1.
- Phosphoenolpyruvate [cytosol] + D-Glucosamine [extracellular space] => D-Glucosamine 6-phosphate [cytosol] + Pyruvate [cytosol]. D-glucosamine transport via PEP:Pyr PTS, encoded by ptsH and WP_005543385.1 and WP_005549339.1 and WP_005549341.1 and WP_061866591.1.
- D-Gluconate [extracellular space] + H+ [extracellular space] <=> D-Gluconate [cytosol] + H+ [cytosol]. D-gluconate transport via proton symport, reversible, encoded by WP_005540473.1 or WP_005542218.1.
- Phosphoenolpyruvate [cytosol] + D-Glucose [extracellular space] => D-Glucose 6-phosphate [cytosol] + Pyruvate [cytosol]. D-glucose transport via PEP:Pyr PTS, encoded by ptsH and WP_005543385.1 and WP_005549339.1 and WP_005549341.1 and WP_061866591.1.
- ATP [cytosol] + H2O [cytosol] + L-Glutamine [extracellular space] => ADP [cytosol] + L-Glutamine [cytosol] + H+ [cytosol] + Phosphate [cytosol]. L-glutamine transport via ABC system (EC 3.6.3.21), encoded by WP_005539607.1 and WP_005539609.1 and WP_005539611.1.
- L-Glutamate [extracellular space] + H+ [extracellular space] <=> L-Glutamate [cytosol] + H+ [cytosol]. L glutamate transport via proton symport  reversible, encoded by WP_061866546.1.
- L-Glutamate [extracellular space] + Sodium [extracellular space] => L-Glutamate [cytosol] + Sodium [cytosol]. Na+/glutamate symport, encoded by WP_061866546.1.
- Glycerol 3-phosphate [extracellular space] + H+ [extracellular space] => Glycerol 3-phosphate [cytosol] + H+ [cytosol]. Glycerol 3 phosphate transport in via proton symport, encoded by WP_005539895.1.
- ATP [cytosol] + H2O [cytosol] + Glycine betaine [extracellular space] => ADP [cytosol] + Glycine betaine [cytosol] + H+ [cytosol] + Phosphate [cytosol]. Glycine betaine transport via ABC system, encoded by WP_005538097.1 and WP_005548400.1.
- Glycine betaine [extracellular space] + H+ [extracellular space] <=> Glycine betaine [cytosol] + H+ [cytosol]. Glycine betaine transport via proton symport, reversible, no gene assigned.
- Phosphate [cytosol] + Glycerol 3-phosphate [extracellular space] => Glycerol 3-phosphate [cytosol] + Phosphate [extracellular space]. Glycerol-3-phosphate : phosphate antiporter, encoded by WP_005540804.1.
- H+ [extracellular space] + Hexadecanoate (n-C16:0) [extracellular space] => H+ [cytosol] + Hexadecanoate (n-C16:0) [cytosol]. Hexadecanoate transport via proton symport, encoded by WP_005541019.1.
- H+ [periplasm] + Hexadecanoate (n-C16:0) [periplasm] => H+ [cytosol] + Hexadecanoate (n-C16:0) [cytosol]. Hexadecanoate transport via proton symport, encoded by WP_005541019.1 or WP_005564993.1.
- Hg2+ [extracellular space] <=> Hg2+ [cytosol]. Mercury transport, encoded by WP_005542565.1.
- H+ [extracellular space] + L-Isoleucine [extracellular space] <=> H+ [cytosol] + L-Isoleucine [cytosol]. L isoleucine reversible transport via proton symport, encoded by WP_005549499.1 or (WP_005540848.1 and LIN98_RS08730).
- H+ [extracellular space] + L-Leucine [extracellular space] <=> H+ [cytosol] + L-Leucine [cytosol]. L leucine reversible transport via proton symport, encoded by WP_005549499.1 or (WP_005540848.1 and LIN98_RS08730).
- L-Leucine [periplasm] + Sodium [periplasm] <=> L-Leucine [cytosol] + Sodium [cytosol]. L-leucine transport in via sodium symport, encoded by WP_005549499.1.
- L-Lactate [cytosol] + Sodium [cytosol] + 2 H+ [extracellular space] + L-Malate [extracellular space] => 2 H+ [cytosol] + L-Malate [cytosol] + L-Lactate [extracellular space] + Sodium [extracellular space]. Malate HNa lactate antiporter, encoded by WP_005543104.1.
- H+ [extracellular space] + L-Malate [extracellular space] <=> H+ [cytosol] + L-Malate [cytosol]. L malate reversible transport via proton symport, encoded by WP_005542147.1.
- L-Malate [extracellular space] + Sodium [extracellular space] => L-Malate [periplasm] + Sodium [periplasm]. Na+/malate symporter, encoded by WP_005542618.1.
- ATP [cytosol] + H2O [cytosol] + Maltose [extracellular space] => ADP [cytosol] + H+ [cytosol] + Maltose [cytosol] + Phosphate [cytosol]. Maltose transport via ABC system (EC 3.6.3.19), encoded by WP_005537798.1 and WP_005537800.1 and malK and WP_005537807.1 and WP_005550078.1.
- ATP [cytosol] + H2O [cytosol] + Maltohexaose [extracellular space] => ADP [cytosol] + H+ [cytosol] + Maltohexaose [cytosol] + Phosphate [cytosol]. Maltohexaose transport via ABC system, encoded by WP_005537798.1 and WP_005537800.1 and malK and WP_005537807.1 and WP_005550078.1.
- ATP [cytosol] + H2O [cytosol] + Maltotriose [extracellular space] => ADP [cytosol] + H+ [cytosol] + Maltotriose [cytosol] + Phosphate [cytosol]. Maltotriose transport via ABC system (EC 3.6.3), encoded by WP_005537798.1 and WP_005537800.1 and malK and WP_005537807.1 and WP_005550078.1.
- Phosphoenolpyruvate [cytosol] + D-Mannose [extracellular space] => D-Mannose 6-phosphate [cytosol] + Pyruvate [cytosol]. D-mannose transport via PEP:Pyr PTS, encoded by ptsH and WP_005543385.1 and WP_005549339.1 and WP_005549341.1 and WP_061866591.1.
- ATP [cytosol] + H2O [cytosol] + Melibiose [extracellular space] => ADP [cytosol] + H+ [cytosol] + Melibiose [cytosol] + Phosphate [cytosol]. Melibiose transport via ABC system (import), no gene assigned.
- ATP [cytosol] + H2O [cytosol] + L-Methionine [extracellular space] => ADP [cytosol] + H+ [cytosol] + L-Methionine [cytosol] + Phosphate [cytosol]. L-methionine transport via ABC system, encoded by WP_005542501.1 and WP_005549216.1 and WP_005553760.1.
- Phosphoenolpyruvate [cytosol] + D-Mannitol [extracellular space] => D-Mannitol 1-phosphate [cytosol] + Pyruvate [cytosol]. Mannitol transport via PEP:Pyr PTS, encoded by WP_005537917.1 and ptsH and WP_061866591.1.
- 4 H+ [cytosol] + Sodium [cytosol] + NADH [cytosol] + Ubiquinone-8 [cytosol] => NAD+ [cytosol] + Ubiquinol-8 [cytosol] + 3 H+ [periplasm] + Sodium [periplasm]. NADH: quinone oxidoreductas, NQR-type, encoded by WP_005542943.1 and WP_005542946.1 and LIN98_RS03880 and LIN98_RS03885 and nqrE and WP_005542959.1.
- Sodium [cytosol] + 2 H+ [extracellular space] => 2 H+ [cytosol] + Sodium [extracellular space]. Sodium proton antiporter (H:NA is 2), encoded by WP_005550427.1.
- ATP [cytosol] + H2O [cytosol] + Nickel [extracellular space] => ADP [cytosol] + H+ [cytosol] + Nickel [cytosol] + Phosphate [cytosol]. Nickel transport via ABC system (EC 3.6.3.24), no gene assigned.
- H+ [extracellular space] + Octadecanoate (n-C18:0) [extracellular space] => H+ [cytosol] + Octadecanoate (n-C18:0) [cytosol]. Octadecanoate transport via proton symport, encoded by WP_005541019.1.
- H+ [periplasm] + Octadecanoate (n-C18:0) [periplasm] => H+ [cytosol] + Octadecanoate (n-C18:0) [cytosol]. Octadecanoate transport via proton symport, encoded by LIN98_RS01550.
- H+ [periplasm] + Octadecenoate (n-C18:1) [periplasm] => H+ [cytosol] + Octadecenoate (n-C18:1) [cytosol]. Octadecenoate transport via proton symport, encoded by LIN98_RS01550.
- ATP [cytosol] + H2O [cytosol] + L-Proline [extracellular space] => ADP [cytosol] + H+ [cytosol] + Phosphate [cytosol] + L-Proline [cytosol]. L-proline transport via ABC system, encoded by WP_005538097.1 and WP_005548400.1.
- ATP [cytosol] + H2O [cytosol] + Putrescine [extracellular space] => ADP [cytosol] + H+ [cytosol] + Phosphate [cytosol] + Putrescine [cytosol]. Putrescine transport via ABC system (EC 3.6.3.31), encoded by WP_005539551.1 and potC and WP_005542483.1 and WP_005542484.1.
- ATP [cytosol] + H2O [cytosol] + D-Ribose [extracellular space] => ADP [cytosol] + H+ [cytosol] + Phosphate [cytosol] + D-Ribose [cytosol]. D-ribose transport via ABC system (EC 3.6.3.17), encoded by WP_005543049.1 and WP_005543052.1 and WP_005543054.1 and WP_005543056.1.
- 3 H+ [cytosol] + NAD+ [cytosol] + Ferredoxin (reduced form 4:2) [cytosol] => NADH [cytosol] + 2 H+ [extracellular space] + Ferredoxin (oxidized form 4:2) [cytosol]. Ferredoxin:NAD oxidoreductase ( 2 protons traslocation), encoded by rsxA and WP_005544007.1 and rsxG and WP_005544011.1 and WP_005550827.1 and WP_061866520.1.
- H+ [extracellular space] + L-Serine [extracellular space] <=> H+ [cytosol] + L-Serine [cytosol]. L serine reversible transport via proton symport, encoded by WP_005542465.1.
- ATP [cytosol] + H2O [cytosol] + Spermidine [extracellular space] => ADP [cytosol] + H+ [cytosol] + Phosphate [cytosol] + Spermidine [cytosol]. Spermidine transport via ABC system (EC 3.6.3.31), encoded by WP_005539551.1 and potC and WP_005542483.1 and WP_005542484.1.
- Sulfur [extracellular space] <=> Sulfur [cytosol]. Sulfur diffusion, spontaneous (no gene).
- H+ [cytosol] + Succinate [cytosol] => H+ [extracellular space] + Succinate [extracellular space]. Succinate efflux via proton symport, encoded by WP_061866524.1.
- ATP [cytosol] + H2O [cytosol] + Thiamin [extracellular space] => ADP [cytosol] + H+ [cytosol] + Phosphate [cytosol] + Thiamin [cytosol]. Thiamine transport via ABC system, encoded by WP_005540276.1 and WP_005540278.1 and WP_005540280.1.
- H+ [extracellular space] + Thymidine [extracellular space] => H+ [cytosol] + Thymidine [cytosol]. Thymidine transport in via proton symport, encoded by WP_005541822.1.
- H+ [extracellular space] + L-Tryptophan [extracellular space] <=> H+ [cytosol] + L-Tryptophan [cytosol]. L tryptophan reversible transport via proton symport, encoded by WP_005593809.1.
- H+ [extracellular space] + Tetradecanoate (n-C14:0) [extracellular space] => H+ [cytosol] + Tetradecanoate (n-C14:0) [cytosol]. Tetradecanoate transport via proton symport, encoded by WP_005541019.1.
- H+ [extracellular space] + L-Tyrosine [extracellular space] <=> H+ [cytosol] + L-Tyrosine [cytosol]. L tyrosine reversible transport via proton symport, encoded by WP_005541918.1.
- H+ [extracellular space] + Uracil [extracellular space] => H+ [cytosol] + Uracil [cytosol]. Uracil transport in via proton symport, encoded by WP_005539329.1.
- H+ [extracellular space] + L-Valine [extracellular space] <=> H+ [cytosol] + L-Valine [cytosol]. L valine reversible transport via proton symport, encoded by WP_005549499.1 or (WP_005540848.1 and LIN98_RS08730).
- ATP [cytosol] + H2O [cytosol] + D-Xylose [extracellular space] => ADP [cytosol] + H+ [cytosol] + Phosphate [cytosol] + D-Xylose [cytosol]. D-xylose transport via ABC system, encoded by WP_005541846.1 and WP_005541847.1 and WP_005594851.1.
- Formate [extracellular space] + H+ [extracellular space] => Formate [cytosol] + H+ [cytosol]. Formate transport in via proton symport, encoded by WP_005544087.1.
- Formate [cytosol] => Formate [extracellular space]. Formate transport via diffusion, encoded by WP_005544087.1.